Pyruvate metabolism in Kluyveromyces lactis
Subsystem of ecModel_batch (Yeast-Species-GEMs, ec_Kluyveromyces_lactis_GEM), a genome-scale metabolic model of Kluyveromyces lactis. It holds 60 reactions and 44 genes.

- (S)-lactate [cytoplasm] + 2 ferricytochrome c [mitochondrion] → 2 ferrocytochrome c [mitochondrion] + pyruvate [cytoplasm]. (S)-lactate:ferricytochrome-c 2-oxidoreductase (EC 1.1.2.3), encoded by (CYC7 [CYC_KLULA] and CYB2 [Q6CSA3_KLULA]) or (CYC1 [YJR048W] and CYB2 [Q6CSA3_KLULA]).
- ATP + bicarbonate + pyruvate + 4.6296e-06 prot_Q6CUD3 → ADP + H+ + oxaloacetate + phosphate in the cytoplasm. pyruvate carboxylase (No1), encoded by KLLA0_C05764g [Q6CUD3_KLULA].
- H+ + NADH + oxaloacetate → (S)-malate + NAD in the cytoplasm. malate dehydrogenase, cytoplasmic (reversible) (EC 1.1.1.37), encoded by MDH2 [Q6CP51_KLULA].
- (S)-malate + NAD → H+ + NADH + oxaloacetate in the cytoplasm. malate dehydrogenase, cytoplasmic (EC 1.1.1.37), encoded by MDH2 [Q6CP51_KLULA].
- ATP + oxaloacetate + 7.3099e-06 prot_O43112 → ADP + carbon dioxide + phosphoenolpyruvate in the cytoplasm. phosphoenolpyruvate carboxykinase (No1), encoded by PCK1 [PCKA_KLULA].
- ADP + H+ + phosphoenolpyruvate + 1.1973e-06 prot_Q875M9 → ATP + pyruvate in the cytoplasm. pyruvate kinase (No1), encoded by PYK2 [KPYK_KLULA].
- (S)-malate → fumarate + H2O in the cytoplasm. fumarase, cytoplasmic (reversible) (EC 4.2.1.2), encoded by FUM1 [Q6CSH7_KLULA].
- fumarate + H2O → (S)-malate in the cytoplasm. fumarase, cytoplasmic (EC 4.2.1.2), encoded by FUM1 [Q6CSH7_KLULA].
- acetate + ATP + coenzyme A → acetyl-CoA + AMP + diphosphate in the nucleus. acetyl-CoA synthetase nuclear (EC 6.2.1.1), encoded by ACS2 [YLR153C].
- 2-oxoglutarate + acetyl-CoA + H2O → coenzyme A + H+ + homocitrate in the nucleus. homocitrate synthase (EC 2.3.3.14), encoded by KLLA0_E23695g [Q6CM17_KLULA] or LYS20 [YDL182W].
- acetaldehyde + H2O + NAD → acetate + 2 H+ + NADH in the mitochondrion. aldehyde dehydrogenase (acetylaldehyde, NAD) (EC 1.2.1.5), encoded by ALD4 [YOR374W].
- acetate [mitochondrion] + ATP [mitochondrion] + coenzyme A [mitochondrion] + 2.9551e-08 prot_O60011 [cytoplasm] → acetyl-CoA [mitochondrion] + AMP [mitochondrion] + diphosphate [mitochondrion]. acetyl-CoA synthetase (No1), encoded by ACS1 [ACS1_KLULA].
- 3-methyl-2-oxobutanoate + acetyl-CoA + H2O → 2-isopropylmalate + coenzyme A + H+ in the mitochondrion. 2-isopropylmalate synthase (EC 2.3.3.13), encoded by KLLA0_F23529g [Q6CIW1_KLULA].
- 2 acetyl-CoA → acetoacetyl-CoA + coenzyme A in the mitochondrion. acetyl-CoA C-acetyltransferase (EC 2.3.1.9), encoded by ERG10 [Q6CR40_KLULA].
- acetoacetyl-CoA + coenzyme A → 2 acetyl-CoA in the mitochondrion. acetyl-CoA C-acetyltransferase (reversible) (EC 2.3.1.9), encoded by ERG10 [Q6CR40_KLULA].
- acetyl-CoA + ATP + bicarbonate → ADP + H+ + malonyl-CoA + phosphate in the mitochondrion. acetyl-Coa carboxylase (EC 6.3.4.14, 6.4.1.2), encoded by HFA1 [YMR207C].
- 2-oxoglutarate + acetyl-CoA + H2O → coenzyme A + H+ + homocitrate in the mitochondrion. homocitrate synthase (EC 2.3.3.14), encoded by KLLA0_E23695g [Q6CM17_KLULA] or LYS20 [YDL182W].
- acetyl-CoA [mitochondrion] + H2O [mitochondrion] + 3.8261e-05 prot_Q6CNR2 [cytoplasm] → acetate [mitochondrion] + coenzyme A [mitochondrion] + H+ [mitochondrion]. acetyl-CoA hydrolase (No1), encoded by ACH1 [ACH1_KLULA].
- acetate [mitochondrion] + succinyl-CoA [mitochondrion] + 3.8261e-05 prot_Q6CNR2 [cytoplasm] → acetyl-CoA [mitochondrion] + succinate [mitochondrion]. succinyl-CoA:acetate CoA transferase (No1), encoded by ACH1 [ACH1_KLULA].
- acetyl-CoA [mitochondrion] + succinate [mitochondrion] + 3.8261e-05 prot_Q6CNR2 [cytoplasm] → acetate [mitochondrion] + succinyl-CoA [mitochondrion]. succinyl-CoA:acetate CoA transferase (reversible) (No1), encoded by ACH1 [ACH1_KLULA].
- acetaldehyde + H2O + NADP(+) → acetate + 2 H+ + NADPH in the mitochondrion. aldehyde dehydrogenase (acetylaldehyde, NADP) (EC 1.2.1.5), encoded by ALD5 [Q6CU43_KLULA] or ALD4 [YOR374W].
- H2O + indol-3-ylacetaldehyde + NAD → 2 H+ + indole-3-acetate + NADH in the mitochondrion. aldehyde dehydrogenase (indole-3-acetaldehyde, NAD) (EC 1.2.1.5), encoded by ALD4 [YOR374W].
- H2O + indol-3-ylacetaldehyde + NADP(+) → 2 H+ + indole-3-acetate + NADPH in the mitochondrion. aldehyde dehydrogenase (indole-3-acetaldehyde, NADP) (EC 1.2.1.5), encoded by ALD5 [Q6CU43_KLULA] or ALD4 [YOR374W].
- 4-aminobutanal + H2O + NAD → gamma-aminobutyrate + 2 H+ + NADH in the mitochondrion. Aminobutyraldehyde dehydrogenase (EC 1.2.1.5), encoded by ALD4 [YOR374W].
- (R)-S-lactoylglutathione + H2O → (R)-lactate + glutathione + H+ in the mitochondrion. hydroxyacylglutathione hydrolase (EC 3.1.2.6), encoded by GLO4 [Q6CJT8_KLULA].
- (R)-lactate + 2 ferricytochrome c → 2 ferrocytochrome c + pyruvate in the mitochondrion. (R)-lactate:ferricytochrome-c 2-oxidoreductase (EC 1.1.2.4, 1.1.99.-), encoded by (DLD2 [Q6CL48_KLULA] and CYC7 [CYC_KLULA]) or (DLD2 [Q6CL48_KLULA] and CYC1 [YJR048W]).
- coenzyme A [mitochondrion] + NAD [mitochondrion] + pyruvate [mitochondrion] + 3.9739e-06 prot_Q6CR80 [cytoplasm] + 3.9739e-06 prot_O13366 [cytoplasm] + 3.9739e-06 prot_Q6CKM3 [cytoplasm] + 3.9739e-06 prot_Q6CL95 [cytoplasm] + 3.9739e-06 prot_Q6CNU8 [cytoplasm] → acetyl-CoA [mitochondrion] + carbon dioxide [mitochondrion] + NADH [mitochondrion]. pyruvate dehydrogenase (No1), encoded by PDB1 [Q6CKM3_KLULA] and PDA1 [ODPA_KLULA] and LPD1 [Q6CR80_KLULA] and PDX1 [Q6CNU8_KLULA] and LAT1 [Q6CL95_KLULA].
- H+ + methylglyoxal + NADPH → (S)-lactaldehyde + NADP(+) in the cytoplasm. L-lactaldehyde:NADP+ 1-oxidoreductase (EC 1.1.1.-, 1.1.1.21, 1.1.1.265, 1.1.1.283), encoded by GRE3 [Q6CY81_KLULA] or GRE2 [YOL151W].
- acetaldehyde + H2O + NADP(+) → acetate + 2 H+ + NADPH in the cytoplasm. aldehyde dehydrogenase (acetaldehyde, NADP) (EC 1.2.1.4), encoded by ALD6 [YPL061W].
- acetate + ATP + coenzyme A + 2.9551e-08 prot_O60011 → acetyl-CoA + AMP + diphosphate in the cytoplasm. acetyl-CoA synthetase (No1), encoded by ACS1 [ACS1_KLULA].
- 3-methyl-2-oxobutanoate + acetyl-CoA + H2O → 2-isopropylmalate + coenzyme A + H+ in the cytoplasm. 2-isopropylmalate synthase (EC 2.3.3.13), encoded by KLLA0_F23529g [Q6CIW1_KLULA] or LEU9 [YOR108W].
- 2 acetyl-CoA → acetoacetyl-CoA + coenzyme A in the cytoplasm. acetyl-CoA C-acetyltransferase (EC 2.3.1.9), encoded by ERG10 [Q6CR40_KLULA].
- acetoacetyl-CoA + coenzyme A → 2 acetyl-CoA in the cytoplasm. acetyl-CoA C-acetyltransferase (reversible) (EC 2.3.1.9), encoded by ERG10 [Q6CR40_KLULA].
- acetyl-CoA + ATP + bicarbonate → ADP + H+ + malonyl-CoA + phosphate in the cytoplasm. acetyl-CoA carboxylase, reaction (EC 6.3.4.14), encoded by BPL1 [Q6CL80_KLULA] and ACC1 [Q6CL34_KLULA].
- acetyl-CoA + glyoxylate + H2O + 1.7253e-06 prot_Q6CIU4 → (S)-malate + coenzyme A + H+ in the cytoplasm. malate synthase (No1), encoded by MLS1 [Q6CIU4_KLULA].
- H2O + indol-3-ylacetaldehyde + NADP(+) → 2 H+ + indole-3-acetate + NADPH in the cytoplasm. aldehyde dehydrogenase (indole-3-acetaldehyde, NADP) (EC 1.2.1.4), encoded by ALD6 [YPL061W].
- L-glycine [mitochondrion] + NAD [mitochondrion] + THF [mitochondrion] + 3.0899e-07 prot_Q6CR09 [cytoplasm] + 3.0899e-07 prot_Q6CR80 [cytoplasm] + 3.0899e-07 prot_Q6CW56 [cytoplasm] + 3.0899e-07 prot_Q6CY31 [cytoplasm] → 5,10-methylenetetrahydrofolate [mitochondrion] + ammonium [mitochondrion] + carbon dioxide [mitochondrion] + NADH [mitochondrion]. glycine cleavage system (No1), encoded by GCV3 [Q6CY31_KLULA] and GCV1 [Q6CW56_KLULA] and LPD1 [Q6CR80_KLULA] and GCV2 [Q6CR09_KLULA].
- acetyl-CoA [peroxisome] + glyoxylate [peroxisome] + H2O [peroxisome] + 1.7253e-06 prot_Q6CIU4 [cytoplasm] → (S)-malate [peroxisome] + coenzyme A [peroxisome] + H+ [peroxisome]. malate synthase (No1), encoded by MLS1 [Q6CIU4_KLULA].
- (S)-malate [peroxisome] + NAD [peroxisome] + 1.5432e-05 prot_Q6CJP3 [cytoplasm] → H+ [peroxisome] + NADH [peroxisome] + oxaloacetate [peroxisome]. malate dehydrogenase, peroxisomal (No1), encoded by MDH3 [Q6CJP3_KLULA].
- H+ [peroxisome] + NADH [peroxisome] + oxaloacetate [peroxisome] + 3.2413e-08 prot_Q6CJP3 [cytoplasm] → (S)-malate [peroxisome] + NAD [peroxisome]. malate dehydrogenase, peroxisomal (reversible) (No1), encoded by MDH3 [Q6CJP3_KLULA].
- 5,10-methenyl-THF [mitochondrion] + H2O [mitochondrion] + 3.0899e-07 prot_Q6CR09 [cytoplasm] + 3.0899e-07 prot_Q6CR80 [cytoplasm] + 3.0899e-07 prot_Q6CW56 [cytoplasm] + 3.0899e-07 prot_Q6CY31 [cytoplasm] → 5-formyltetrahydrofolic acid [mitochondrion] + H+ [mitochondrion]. tetrahydrofolate aminomethyltransferase (No1), encoded by GCV3 [Q6CY31_KLULA] and GCV1 [Q6CW56_KLULA] and LPD1 [Q6CR80_KLULA] and GCV2 [Q6CR09_KLULA].
- (R)-lactate [cytoplasm] + 2 ferricytochrome c [mitochondrion] → 2 ferrocytochrome c [mitochondrion] + pyruvate [cytoplasm]. (R)-lactate:ferricytochrome-c 2-oxidoreductase (EC 1.1.2.4, 1.1.99.-), encoded by (KLLA0_B01397g [Q6CWU6_KLULA] and CYC7 [CYC_KLULA]) or (KLLA0_B01397g [Q6CWU6_KLULA] and CYC1 [YJR048W]) or (CYC7 [CYC_KLULA] and DLD3 [YEL071W]) or (DLD3 [YEL071W] and CYC1 [YJR048W]).
- fumarate + H2O → (S)-malate in the mitochondrion. fumarase (EC 4.2.1.2), encoded by FUM1 [Q6CSH7_KLULA].
- (S)-malate + NAD → carbon dioxide + NADH + pyruvate in the mitochondrion. malic enzyme (NAD) (EC 1.1.1.38), encoded by MAE1 [Q6CMP6_KLULA].
- (S)-malate + NADP(+) → carbon dioxide + NADPH + pyruvate in the mitochondrion. malic enzyme (NADP) (EC 1.1.1.38), encoded by MAE1 [Q6CMP6_KLULA].
- (S)-malate → fumarate + H2O in the mitochondrion. fumarase (reversible) (EC 4.2.1.2), encoded by FUM1 [Q6CSH7_KLULA].
- (S)-malate [mitochondrion] + NAD [mitochondrion] + 1.5432e-05 prot_Q6CIK3 [cytoplasm] → H+ [mitochondrion] + NADH [mitochondrion] + oxaloacetate [mitochondrion]. malate dehydrogenase (No1), encoded by MDH1 [Q6CIK3_KLULA].
- H+ [mitochondrion] + NADH [mitochondrion] + oxaloacetate [mitochondrion] + 3.2413e-08 prot_Q6CIK3 [cytoplasm] → (S)-malate [mitochondrion] + NAD [mitochondrion]. malate dehydrogenase (reversible) (No1), encoded by MDH1 [Q6CIK3_KLULA].
- (R)-S-lactoylglutathione + H2O → (R)-lactate + glutathione + H+ in the cytoplasm. hydroxyacylglutathione hydrolase (EC 3.1.2.6), encoded by GLO2 [YDR272W].
- glutathione + methylglyoxal + 1.5263e-07 prot_Q6CL27 → (R)-S-lactoylglutathione in the cytoplasm. lactoylglutathione lyase (No1), encoded by GLO1 [Q6CL27_KLULA].
- H+ [mitochondrion] + L-glycine [mitochondrion] + lipoamide [mitochondrion] + 4.2801e-07 prot_Q6CR09 [cytoplasm] + 4.2801e-07 prot_Q6CR80 [cytoplasm] + 4.2801e-07 prot_Q6CW56 [cytoplasm] + 4.2801e-07 prot_Q6CY31 [cytoplasm] → carbon dioxide [mitochondrion] + S(8)-aminomethyldihydrolipoamide [mitochondrion]. glycine-cleavage complex (lipoamide) (No1), encoded by GCV3 [Q6CY31_KLULA] and GCV1 [Q6CW56_KLULA] and LPD1 [Q6CR80_KLULA] and GCV2 [Q6CR09_KLULA].
- S(8)-aminomethyldihydrolipoamide [mitochondrion] + THF [mitochondrion] + 3.0899e-07 prot_Q6CR09 [cytoplasm] + 3.0899e-07 prot_Q6CR80 [cytoplasm] + 3.0899e-07 prot_Q6CW56 [cytoplasm] + 3.0899e-07 prot_Q6CY31 [cytoplasm] → 5,10-methylenetetrahydrofolate [mitochondrion] + ammonium [mitochondrion] + dihydrolipoamide [mitochondrion]. glycine-cleavage system (lipoamide) (No1), encoded by GCV3 [Q6CY31_KLULA] and GCV1 [Q6CW56_KLULA] and LPD1 [Q6CR80_KLULA] and GCV2 [Q6CR09_KLULA].
- dihydrolipoamide + NAD → pmet_r_0505 in the mitochondrion. glycine-cleavage complex (lipoamide) (arm), encoded by (GCV3 [Q6CY31_KLULA] and GCV1 [Q6CW56_KLULA] and LPD1 [Q6CR80_KLULA] and GCV2 [Q6CR09_KLULA]) or (KGD2 [Q6CQK0_KLULA] and LPD1 [Q6CR80_KLULA] and KGD1 [Q6CLA7_KLULA]).
- 3.0899e-07 prot_Q6CR09 [cytoplasm] + 3.0899e-07 prot_Q6CR80 [cytoplasm] + 3.0899e-07 prot_Q6CW56 [cytoplasm] + 3.0899e-07 prot_Q6CY31 [cytoplasm] + pmet_r_0505 [mitochondrion] → H+ [mitochondrion] + lipoamide [mitochondrion] + NADH [mitochondrion]. glycine-cleavage complex (lipoamide) (No1), encoded by GCV3 [Q6CY31_KLULA] and GCV1 [Q6CW56_KLULA] and LPD1 [Q6CR80_KLULA] and GCV2 [Q6CR09_KLULA].
- 2-oxoglutarate [mitochondrion] + H+ [mitochondrion] + lipoamide [mitochondrion] + 4.2801e-07 prot_Q6CR80 [cytoplasm] + 4.2801e-07 prot_Q6CLA7 [cytoplasm] + 4.2801e-07 prot_Q6CQK0 [cytoplasm] → carbon dioxide [mitochondrion] + S(8)-succinyldihydrolipoamide [mitochondrion]. oxoglutarate dehydrogenase (lipoamide) (No1), encoded by KGD2 [Q6CQK0_KLULA] and LPD1 [Q6CR80_KLULA] and KGD1 [Q6CLA7_KLULA].
- coenzyme A [mitochondrion] + S(8)-succinyldihydrolipoamide [mitochondrion] + 3.0899e-07 prot_Q6CR80 [cytoplasm] + 3.0899e-07 prot_Q6CLA7 [cytoplasm] + 3.0899e-07 prot_Q6CQK0 [cytoplasm] → dihydrolipoamide [mitochondrion] + succinyl-CoA [mitochondrion]. oxoglutarate dehydrogenase (dihydrolipoamide S-succinyltransferase) (No1), encoded by KGD2 [Q6CQK0_KLULA] and LPD1 [Q6CR80_KLULA] and KGD1 [Q6CLA7_KLULA].
- 3.0899e-07 prot_Q6CR80 [cytoplasm] + pmet_r_0505 [mitochondrion] + 3.0899e-07 prot_Q6CLA7 [cytoplasm] + 3.0899e-07 prot_Q6CQK0 [cytoplasm] → H+ [mitochondrion] + lipoamide [mitochondrion] + NADH [mitochondrion]. glycine-cleavage complex (lipoamide) (No2), encoded by KGD2 [Q6CQK0_KLULA] and LPD1 [Q6CR80_KLULA] and KGD1 [Q6CLA7_KLULA].
- H+ [mitochondrion] + L-glycine [mitochondrion] + lipoylprotein [mitochondrion] + 3.0899e-07 prot_Q6CR09 [cytoplasm] + 3.0899e-07 prot_Q6CR80 [cytoplasm] + 3.0899e-07 prot_Q6CW56 [cytoplasm] + 3.0899e-07 prot_Q6CY31 [cytoplasm] → carbon dioxide [mitochondrion] + S(8)-aminomethyldihydrolipoylprotein [mitochondrion]. glycine-cleavage complex (lipoylprotein) (No1), encoded by GCV3 [Q6CY31_KLULA] and GCV1 [Q6CW56_KLULA] and LPD1 [Q6CR80_KLULA] and GCV2 [Q6CR09_KLULA].
- S(8)-aminomethyldihydrolipoylprotein [mitochondrion] + THF [mitochondrion] + 3.0899e-07 prot_Q6CR09 [cytoplasm] + 3.0899e-07 prot_Q6CR80 [cytoplasm] + 3.0899e-07 prot_Q6CW56 [cytoplasm] + 3.0899e-07 prot_Q6CY31 [cytoplasm] → 5,10-methylenetetrahydrofolate [mitochondrion] + ammonium [mitochondrion] + dihydrolipoylprotein [mitochondrion]. glycine-cleavage complex (lipoylprotein) (No1), encoded by GCV3 [Q6CY31_KLULA] and GCV1 [Q6CW56_KLULA] and LPD1 [Q6CR80_KLULA] and GCV2 [Q6CR09_KLULA].
- dihydrolipoylprotein [mitochondrion] + NAD [mitochondrion] + 3.0899e-07 prot_Q6CR09 [cytoplasm] + 3.0899e-07 prot_Q6CR80 [cytoplasm] + 3.0899e-07 prot_Q6CW56 [cytoplasm] + 3.0899e-07 prot_Q6CY31 [cytoplasm] → H+ [mitochondrion] + lipoylprotein [mitochondrion] + NADH [mitochondrion]. glycine-cleavage complex (lipoylprotein) (No1), encoded by GCV3 [Q6CY31_KLULA] and GCV1 [Q6CW56_KLULA] and LPD1 [Q6CR80_KLULA] and GCV2 [Q6CR09_KLULA].

Genes: KLLA0_B01397g, CYC7, CYC1, DLD3, DLD2, CYB2, KLLA0_F23529g, LEU9, ERG10, HFA1, BPL1, ACC1, ACS2, ALD6, ALD4, ALD5, FUM1, KLLA0_E23695g, LYS20, GLO2, GLO4, GRE3, GRE2, MDH2, MAE1, ACH1, ACS1, GCV3, GCV1, LPD1, GCV2, KGD2, KGD1, GLO1, MDH1, MDH3, MLS1, PCK1, KLLA0_C05764g, PDB1, PDA1, PDX1, LAT1, PYK2